Ubiquinone biosynthesis in Devosia riboflavina

Class: Cofactor biosynthesis. Proteins placed by automatic annotation (unreviewed entries).

Member: 4-hydroxybenzoate polyprenyltransferase (EC 2.5.1.39). Genes: ubiA (JP75_13145, A0A087M1C9)
  all-trans-octaprenyl diphosphate + 4-hydroxybenzoate = 4-hydroxy-3-(all-trans-octaprenyl)benzoate + diphosphate [RHEA:27782]
Member: 2-methoxy-6-polyprenyl-1,4-benzoquinol methylase (EC 2.1.1.201); demethylmenaquinone methyltransferase (EC 2.1.1.163). Genes: ubiE (JP75_05280, A0A087M654)
  a 2-methoxy-6-(all-trans-polyprenyl)benzene-1,4-diol + S-adenosyl-L-methionine = a 5-methoxy-2-methyl-3-(all-trans-polyprenyl)benzene-1,4-diol + S-adenosyl-L-homocysteine + H(+) [RHEA:28286]
  a 2-demethylmenaquinol + S-adenosyl-L-methionine = a menaquinol + S-adenosyl-L-homocysteine + H(+) [RHEA:42640]
Member: 3-demethylubiquinol 3-O-methyltransferase (EC 2.1.1.64); 2-polyprenyl-6-hydroxyphenol methylase (EC 2.1.1.222). Genes: ubiG (JP75_17390, A0A087LZ35)
  a 3-demethylubiquinol + S-adenosyl-L-methionine = a ubiquinol + S-adenosyl-L-homocysteine + H(+) [RHEA:44380]
  a 3-(all-trans-polyprenyl)benzene-1,2-diol + S-adenosyl-L-methionine = a 2-methoxy-6-(all-trans-polyprenyl)phenol + S-adenosyl-L-homocysteine + H(+) [RHEA:31411]
Other members. Genes: JP75_15290 (A0A087M0B1)
